One subsystem of EMBL GEMs Piscirickettsia salmonis LF 89 ATCC VR 1361, a genome-scale metabolic model of Piscirickettsia salmonis LF 89 ATCC VR 1361: 19 reactions and 20 genes.
The model file names no subsystems; reactions are grouped by the subsystem or pathway that their identifiers have in BiGG, VMH, KEGG or MetaCyc, so a group may be only a fragment of its pathway.

1. 3-deoxy-D-arabino-heptulosonate 7-phosphate synthetase, EC 2.5.1.54
   D-Erythrose 4-phosphate + H2O + Phosphoenolpyruvate => 2-Dehydro-3-deoxy-D-arabino-heptonate 7-phosphate + Phosphate  (cytosol)
   Genes: WP_017377379.1

2. 3-dehydroquinate synthase, EC 4.2.3.4
   2-Dehydro-3-deoxy-D-arabino-heptonate 7-phosphate => 3-Dehydroquinate + Phosphate  (cytosol)
   Genes: WP_036771342.1

3. 3-dehydroquinate dehydratase, irreversible, EC 4.2.1.10
   3-Dehydroquinate => 3-Dehydroshikimate + H2O  (cytosol)
   Genes: WP_017377614.1

4. Shikimate dehydrogenase, EC 1.1.1.282
   3-Dehydroshikimate + H+ + NADPH <=> NADP+ + Shikimate  (cytosol)
   Genes: WP_017376254.1

5. Shikimate kinase, EC 2.7.1.71
   ATP + Shikimate => ADP + H+ + Shikimate 5-phosphate  (cytosol)
   Genes: WP_017377562.1 or WP_080963651.1

6. 3-phosphoshikimate 1-carboxyvinyltransferase, EC 2.5.1.19
   Phosphoenolpyruvate + Shikimate 5-phosphate <=> 5-O-(1-Carboxyvinyl)-3-phosphoshikimate + Phosphate  (cytosol)
   Genes: WP_036771345.1

7. Chorismate synthase, EC 4.2.3.5
   5-O-(1-Carboxyvinyl)-3-phosphoshikimate => Chorismate + Phosphate  (cytosol)
   Genes: WP_027242782.1

8. Anthranilate synthase, EC 4.1.3.27
   Chorismate + L-Glutamine => Anthranilate + L-Glutamate + H+ + Pyruvate  (cytosol)
   Genes: WP_017377372.1 or WP_017377373.1 or (WP_017376334.1 and WP_017377372.1) or (WP_017377372.1 and WP_017377373.1)

9. Anthranilate phosphoribosyltransferase, EC 2.4.2.18
   Anthranilate + 5-Phospho-alpha-D-ribose 1-diphosphate => Diphosphate + N-(5-Phospho-D-ribosyl)anthranilate  (cytosol)
   Genes: WP_017377373.1 or WP_017377374.1

10. Phosphoribosylanthranilate isomerase (irreversible), EC 5.3.1.24
   N-(5-Phospho-D-ribosyl)anthranilate => 1-(2-Carboxyphenylamino)-1-deoxy-D-ribulose 5-phosphate  (cytosol)
   Genes: WP_036771983.1

11. Indole-3-glycerol-phosphate synthase, EC 4.1.1.48
   1-(2-Carboxyphenylamino)-1-deoxy-D-ribulose 5-phosphate + H+ => C'-(3-Indolyl)-glycerol 3-phosphate + CO2 + H2O  (cytosol)
   Genes: WP_017377375.1

12. Tryptophan synthase (indoleglycerol phosphate), EC 4.2.1.20
   C'-(3-Indolyl)-glycerol 3-phosphate + L-Serine => Glyceraldehyde 3-phosphate + H2O + L-Tryptophan  (cytosol)
   Genes: WP_017377378.1 or (WP_017377377.1 and WP_017377378.1)

13. Tryptophan synthase (indoleglycerol phosphate), EC 4.2.1.20
   C'-(3-Indolyl)-glycerol 3-phosphate => Glyceraldehyde 3-phosphate + Indole  (cytosol)
   Genes: WP_017377378.1

14. Tryptophan synthase (indole), EC 4.2.1.20
   Indole + L-Serine => H2O + L-Tryptophan  (cytosol)
   Genes: WP_017377377.1

15. Phenylalanine transaminase, EC 2.6.1.9
   2-Oxoglutarate + L-Phenylalanine <=> L-Glutamate + Phenylpyruvate  (cytosol)
   Genes: WP_017377591.1 or WP_017377963.1 or WP_027242684.1

16. Tyrosine transaminase, EC 2.6.1.1, 2.6.1.5, 2.6.1.57
   2-Oxoglutarate + L-Tyrosine <=> 3-(4-Hydroxyphenyl)pyruvate + L-Glutamate  (cytosol)
   Genes: WP_017377963.1 or WP_027242684.1

17. Indolepyruvate ferredoxin oxidoreductase (phenylpyvurate)
   CoA + Phenylpyruvate + Ferredoxin (oxidized form 4:2) <=> CO2 + H+ + Phenylacetyl-CoA + Ferredoxin (reduced form 4:2)  (cytosol)

18. Chorismate mutase, EC 5.4.99.5
   Chorismate => Prephenate  (cytosol)
   Genes: WP_017377379.1 or WP_048876041.1

19. Prephenate dehydratase, EC 4.2.1.91
   H+ + Prephenate => CO2 + H2O + Phenylpyruvate  (cytosol)
   Genes: WP_048876041.1

Subsystem: Tyrosine, Tryptophan, and Phenylalanine Metabolism